A KEGG organism pathway
Organism: Arsenophonus apicola ArsBeeUS (Prokaryotes > Bacteria > Enterobacteria > Arsenophonus)
Projected from a reference pathway through KEGG orthologs, so not all of it need apply to this organism.
Only part of this genome's gene assignments is listed here.

Reaction sequence 1
Step 1: Pantothenate => D-4'-Phosphopantothenate. ATP + Pantothenate <=> ADP + D-4'-Phosphopantothenate (R03018, EC 2.7.1.33). Catalysed by type I pantothenate kinase: coaA (LDL57_14610).
Step 2: D-4'-Phosphopantothenate => (R)-4'-Phosphopantothenoyl-L-cysteine. CTP + D-4'-Phosphopantothenate + L-Cysteine <=> CMP + Diphosphate + (R)-4'-Phosphopantothenoyl-L-cysteine (R04231, EC 6.3.2.5). Catalysed by phosphopantothenoylcysteine decarboxylase / phosphopantothenate---cysteine ligase: coaBC (LDL57_00585).
Step 3: (R)-4'-Phosphopantothenoyl-L-cysteine => Pantetheine 4'-phosphate. (R)-4'-Phosphopantothenoyl-L-cysteine <=> Pantetheine 4'-phosphate + CO2 (R03269, EC 4.1.1.36). Catalysed by phosphopantothenoylcysteine decarboxylase / phosphopantothenate---cysteine ligase: coaBC.
Step 4: Pantetheine 4'-phosphate <=> Dephospho-CoA. ATP + Pantetheine 4'-phosphate <=> Diphosphate + Dephospho-CoA (R03035, EC 2.7.7.3). Catalysed by pantetheine-phosphate adenylyltransferase: coaD (LDL57_00530).
Step 5: Dephospho-CoA => CoA. ATP + Dephospho-CoA <=> ADP + CoA (R00130, EC 2.7.1.24). Catalysed by dephospho-CoA kinase: coaE (LDL57_12055).

Further reactions
* L-Valine <=> 3-Methyl-2-oxobutanoic acid. L-Valine + 2-Oxoglutarate <=> 3-Methyl-2-oxobutanoic acid + L-Glutamate (R01214, EC 2.6.1.42). Catalysed by branched-chain amino acid aminotransferase: LDL57_00875.
* Pantetheine 4'-phosphate <=> Dephospho-CoA. Dephospho-CoA + H2O <=> Pantetheine 4'-phosphate + AMP (R03036, EC 3.6.1.9). Catalysed by nucleoside triphosphate diphosphatase: mazG (LDL57_03135).
* CoA + Apo-[acyl-carrier protein] => Acyl-carrier protein + Adenosine 3',5'-bisphosphate. CoA + Apo-[acyl-carrier protein] <=> Adenosine 3',5'-bisphosphate + Acyl-carrier protein (R01625, EC 2.7.8.7). Catalysed by holo-[acyl-carrier protein] synthase: acpS (LDL57_04350); enterobactin synthetase component D / holo-[acyl-carrier protein] synthase: LDL57_00330.
* Acyl-carrier protein => Pantetheine 4'-phosphate + Apo-[acyl-carrier protein]. Acyl-carrier protein + H2O <=> Pantetheine 4'-phosphate + Apo-[acyl-carrier protein] (R01623, EC 3.1.4.14). Catalysed by acyl carrier protein phosphodiesterase: LDL57_12825.
* Pyruvate => (S)-2-Acetolactate. (S)-2-Acetolactate + CO2 <=> 2 Pyruvate (R00226, EC 2.2.1.6). Catalysed by acetolactate synthase I/II/III large subunit: ilvG (LDL57_00865); acetolactate synthase II small subunit: ilvM (LDL57_00870).
* (S)-2-Acetolactate => (R)-2,3-Dihydroxy-3-methylbutanoate. (R)-2,3-Dihydroxy-3-methylbutanoate + NADP+ <=> (S)-2-Acetolactate + NADPH + H+ (R04439, EC 1.1.1.86). Catalysed by ketol-acid reductoisomerase: ilvC (LDL57_00895).
* (R)-2,3-Dihydroxy-3-methylbutanoate => 3-Methyl-2-oxobutanoic acid. (R)-2,3-Dihydroxy-3-methylbutanoate <=> 3-Methyl-2-oxobutanoic acid + H2O (R04441, EC 4.2.1.9). Catalysed by dihydroxy-acid dehydratase: ilvD (LDL57_00880).
* 5,6-Dihydrouracil => 3-Ureidopropionate. 5,6-Dihydrouracil + H2O <=> 3-Ureidopropionate (R02269, EC 3.5.2.2). Catalysed by dihydropyrimidinase: hydA (LDL57_01780).
* Pantetheine => Pantetheine 4'-phosphate. ATP + Pantetheine <=> ADP + Pantetheine 4'-phosphate (R02971, EC 2.7.1.33). Catalysed by type I pantothenate kinase: coaA.
* N-((R)-Pantothenoyl)-L-cysteine => (R)-4'-Phosphopantothenoyl-L-cysteine. ATP + N-((R)-Pantothenoyl)-L-cysteine <=> ADP + (R)-4'-Phosphopantothenoyl-L-cysteine (R04391, EC 2.7.1.33). Catalysed by type I pantothenate kinase: coaA.

This pathway is Pantothenate and CoA biosynthesis - Arsenophonus apicola ArsBeeUS.
KEGG pathway aet00770
Class: Metabolism > Metabolism of cofactors and vitamins

Modules complete in this genome
* Valine/isoleucine biosynthesis, pyruvate => valine / 2-oxobutanoate => isoleucine (M00019)
* Coenzyme A biosynthesis, pantothenate => CoA (M00120)
